UMP biosynthesis via salvage pathway in Physeter macrocephalus

Class: Pyrimidine metabolism. Proteins placed by automatic annotation (unreviewed entries).

Sub-pathway: UMP from uridine
Step 1 of 1: uridine/cytidine kinase (EC 2.7.1.48). Genes: UCK1 (A0A2Y9F5S7), UCK2 (A0A2Y9F9M9), UCKL1 (A0A455BZN1)
  uridine + ATP = UMP + ADP + H(+) [RHEA:16825]
  cytidine + ATP = CMP + ADP + H(+) [RHEA:24674]
Step 1 of 1: uridine/cytidine kinase (EC 2.7.1.48). Genes: UCK2 (A0A2Y9F9Q9), UCKL1 (A0A2Y9T429)
  cytidine + ATP = CMP + ADP + H(+) [RHEA:24674]
  uridine + ATP = UMP + ADP + H(+) [RHEA:16825]

Sub-pathway: uracil from uridine (phosphorylase route)
Step 1 of 1: uridine phosphorylase (EC 2.4.2.3); pyrimidine-nucleoside phosphorylase (EC 2.4.2.2). Genes: UPP2 (A0A2Y9SHL0)
  uridine + phosphate = alpha-D-ribose 1-phosphate + uracil [RHEA:24388]
  2'-deoxyuridine + phosphate = 2-deoxy-alpha-D-ribose 1-phosphate + uracil [RHEA:22824]
